Nitrogen metabolism - Isoptericola dokdonensis
KEGG pathway ido00910
Organism: Isoptericola dokdonensis (Prokaryotes > Bacteria > Actinomycetota > Isoptericola)
Genes are placed on KEGG's reference pathway by orthology. The organism may not use every step.
Class: Metabolism > Energy metabolism

[Dissimilatory nitrate reduction, nitrate => ammonia (module M00530, complete in this genome)]
1. Nitrate => Nitrite. Nitrite + Acceptor + H2O <=> Nitrate + Reduced acceptor (R00798, EC 1.7.99.-). Catalysed by assimilatory nitrate reductase electron transfer subunit: nasD_2 (I598_3495); nitrate reductase / nitrite oxidoreductase, alpha subunit: narG (I598_3492); nitrate reductase / nitrite oxidoreductase, beta subunit: narY (I598_3491); assimilatory nitrate reductase catalytic subunit: nasC (I598_3494); nitrate reductase gamma subunit: narX_2 (I598_3489). Alternatively: Nitrate + Hydroquinone <=> Nitrite + Quinone + H2O (R09497, EC 1.7.5.1). Catalysed by nitrate reductase / nitrite oxidoreductase, alpha subunit: narG; nitrate reductase / nitrite oxidoreductase, beta subunit: narY; nitrate reductase gamma subunit: narX_2.
2. Nitrite => Ammonia. Ammonia + 3 NAD+ + 2 H2O <=> Nitrite + 3 NADH + 3 H+ (R00787, EC 1.7.1.15). Catalysed by nitrite reductase (NADH) large subunit: nasD_1 (I598_0001); nitrite reductase (NADH) small subunit: nirD (I598_0002).

[Further reactions]
  Ammonia => L-Glutamine. ATP + L-Glutamate + Ammonia <=> ADP + Orthophosphate + L-Glutamine (R00253, EC 6.3.1.2). Catalysed by glutamine synthetase: glnA_1 (I598_0337), glnA_2 (I598_0347).
  L-Glutamate <=> Ammonia. L-Glutamate + NAD+ + H2O <=> 2-Oxoglutarate + Ammonia + NADH + H+ (R00243, EC 1.4.1.3). Catalysed by glutamate dehydrogenase (NAD(P)+): gdhA (I598_3287).
  L-Glutamate <=> Ammonia. L-Glutamate + NADP+ + H2O <=> 2-Oxoglutarate + Ammonia + NADPH + H+ (R00248, EC 1.4.1.13, 1.4.1.3). Catalysed by glutamate dehydrogenase (NAD(P)+): gdhA; glutamate synthase (NADPH) large chain: gltB_2 (I598_0755); glutamate synthase (NADPH) small chain: gltB_1 (I598_0754).
  L-Glutamine => L-Glutamate. 2 L-Glutamate + NADP+ <=> L-Glutamine + 2-Oxoglutarate + NADPH + H+ (R00114, EC 1.4.1.13). Catalysed by glutamate synthase (NADPH) large chain: gltB_2; glutamate synthase (NADPH) small chain: gltB_1.
  CO2 => HCO3-. HCO3- + H+ <=> CO2 + H2O (R10092, EC 4.2.1.1). Catalysed by carbonic anhydrase: cynT (I598_1383).

[Other genes on the map]
  narK2 (I598_3488): putative nitrate/nitrite transporter NarK2 [K02575]
  narK (I598_3493): Nitrate/nitrite transporter NarK [K02575]

[Modules complete in this genome]
  Dissimilatory nitrate reduction, nitrate => ammonia (M00530)
